Gut microbiome atlas model msp_1267: Retinol metabolism
Organism: unclassified Ruminococcaceae (metagenomic species pangenome msp_1267)
3 reactions.
The model file names no subsystems; reactions are grouped by the subsystem or pathway that their identifiers have in BiGG, VMH, KEGG or MetaCyc, so a group may be only a fragment of its pathway.

1. Retinol:NAD+ oxidoreductase, EC 1.1.1.105, 1.1.1.1
   NADH + H+ + Retinal → NAD + Retinol  (cytosol)

2. 11-cis-Retinol:NAD+ oxidoreductase, EC 1.1.1.105, 1.1.1.-
   NADH + H+ + 11-cis-Retinal → NAD + 11-cis-Retinol  (cytosol)

3. rxn11893, EC 1.1.1.-, 1.1.1.315
   NADH + H+ + 9-cis-Retinal → NAD + 9-cis-Retinol  (cytosol)